A KEGG organism pathway
Organism: Clostridium isatidis (Prokaryotes > Bacteria > Clostridia > Clostridium)
Projected from a reference pathway through KEGG orthologs, so not all of it need apply to this organism.

[Reactions]
* Acetone <=> Propan-2-ol. Acetone + NADPH + H+ <=> Propan-2-ol + NADP+ (R01550, EC 1.1.1.80). Catalysed by isopropanol dehydrogenase (NADP+): BEN51_01390.
* Pyruvate => Acetyl-CoA. Acetyl-CoA + Formate <=> CoA + Pyruvate (R00212, EC 2.3.1.54). Catalysed by formate C-acetyltransferase: BEN51_03570.
* Pyruvate => (S)-2-Acetolactate. (S)-2-Acetolactate + CO2 <=> 2 Pyruvate (R00226, EC 2.2.1.6). Catalysed by acetolactate synthase I/II/III large subunit: BEN51_01520, BEN51_13310; acetolactate synthase I/III small subunit: BEN51_01490.
* Pyruvate => Acetyl-CoA. 2 Reduced ferredoxin + Acetyl-CoA + CO2 + 2 H+ <=> 2 Oxidized ferredoxin + Pyruvate + CoA (R01196, EC 1.2.7.1). Catalysed by pyruvate-ferredoxin/flavodoxin oxidoreductase: BEN51_01650, BEN51_06520, BEN51_07480.
* Butanal => Butanoyl-CoA. Butanal + CoA + NAD+ <=> Butanoyl-CoA + NADH + H+ (R01172, EC 1.2.1.10). Catalysed by acetaldehyde dehydrogenase / alcohol dehydrogenase: BEN51_05880.

The pathway described above: Butanoate metabolism - Clostridium isatidis
KEGG pathway cia00650
Class: Metabolism > Carbohydrate metabolism
